# Predicted complex ARL1-HIGD1A-SLC1A3-SLC38A10
Organism: Homo sapiens
Complex Portal accession: CPX-23306

Components:
1. ARL1 (ADP-ribosylation factor-like protein 1, UniProt P40616)
2. SLC1A3 (Excitatory amino acid transporter 1, UniProt P43003)
3. SLC38A10 (Solute carrier family 38 member 10, UniProt Q9HBR0)
4. HIGD1A (HIG1 domain family member 1A, mitochondrial, UniProt Q9Y241)

hu.MAP: huMAP3_09550.1
Evidence: machine learning method evidence used in automatic assertion (ECO:0008004)